Organism: Parasitella parasitica. Proteins placed by automatic annotation (unreviewed entries).

Sub-pathway: phenylpyruvate from prephenate
Step 1 of 1: chorismate mutase (EC 5.4.99.5). Genes: PARPA_03130.1 scaffold 6726 (A0A0B7MU78)
  chorismate = prephenate [RHEA:13897]

Pathway: L-phenylalanine biosynthesis (amino-acid biosynthesis) in Parasitella parasitica.
